Histidine metabolism in Sphingobacterium thalpophilum DSM 11723
Subsystem of EMBL GEMs Sphingobacterium thalpophilum DSM 11723, a genome-scale metabolic model of Sphingobacterium thalpophilum DSM 11723. It holds 15 reactions and 13 genes.
The model file names no subsystems; reactions are grouped by the subsystem or pathway that their identifiers have in BiGG, VMH, KEGG or MetaCyc, so a group may be only a fragment of its pathway.

1. Allantoate amidinohydrolase  reversible, EC 3.5.3.4
   Allantoate + H2O <-> (-)-Ureidoglycolate + Urea  (cytosol)

2. Phosphoribosylpyrophosphate synthetase, EC 2.7.6.1
   ATP + Alpha-D-Ribose 5-phosphate <-> AMP + H+ + 5-Phospho-alpha-D-ribose 1-diphosphate  (cytosol)
   Genes: FGL37_RS11010

3. ATP phosphoribosyltransferase, EC 2.4.2.17
   ATP + 5-Phospho-alpha-D-ribose 1-diphosphate -> Diphosphate + 1-(5-Phosphoribosyl)-ATP  (cytosol)
   Genes: hisG

4. Phosphoribosyl-ATP pyrophosphatase, EC 3.6.1.31
   H2O + 1-(5-Phosphoribosyl)-ATP -> H+ + Diphosphate + 1-(5-Phosphoribosyl)-AMP  (cytosol)
   Genes: hisD or hisIE

5. Phosphoribosyl-AMP cyclohydrolase, EC 3.5.4.19
   H2O + 1-(5-Phosphoribosyl)-AMP -> 1-(5-Phosphoribosyl)-5-[(5-phosphoribosylamino)methylideneamino]imidazole-4-carboxamide  (cytosol)
   Genes: hisD or hisIE

6. 1-(5-phosphoribosyl)-5-[(5-phosphoribosylamino)methylideneamino)imidazole-4-carboxamide isomerase, EC 5.3.1.16
   1-(5-Phosphoribosyl)-5-[(5-phosphoribosylamino)methylideneamino]imidazole-4-carboxamide <-> 5-[(5-phospho-1-deoxyribulos-1-ylamino)methylideneamino]-1-(5-phosphoribosyl)imidazole-4-carboxamide  (cytosol)
   Genes: FGL37_RS04185

7. Imidazole-glycerol-3-phosphate synthase, EC 4.1.3.-
   L-Glutamine + 5-[(5-phospho-1-deoxyribulos-1-ylamino)methylideneamino]-1-(5-phosphoribosyl)imidazole-4-carboxamide -> 5-Amino-1-(5-Phospho-D-ribosyl)imidazole-4-carboxamide + D-erythro-1-(Imidazol-4-yl)glycerol 3-phosphate + L-Glutamate + H+  (cytosol)
   Genes: hisF

8. Imidazoleglycerol-phosphate dehydratase, EC 4.2.1.19
   D-erythro-1-(Imidazol-4-yl)glycerol 3-phosphate -> H2O + 3-(Imidazol-4-yl)-2-oxopropyl phosphate  (cytosol)
   Genes: hisB

9. Histidinol-phosphate transaminase, EC 2.6.1.9
   L-Glutamate + 3-(Imidazol-4-yl)-2-oxopropyl phosphate -> 2-Oxoglutarate + L-Histidinol phosphate  (cytosol)
   Genes: hisC

10. Histidinol-phosphatase, EC 3.1.3.15
   H2O + L-Histidinol phosphate -> L-Histidinol + Phosphate  (cytosol)
   Genes: hisB

11. Histidinol dehydrogenase, EC 1.1.1.23
   H2O + L-Histidinol + 2 Nicotinamide adenine dinucleotide -> 3 H+ + L-Histidine + 2 Nicotinamide adenine dinucleotide - reduced  (cytosol)
   Genes: hisD

12. Histidase r, EC 4.3.1.3
   L-Histidine -> Ammonium + Urocanate  (cytosol)
   Genes: hutH

13. Urocanase, EC 4.2.1.49
   H2O + Urocanate -> 4-Imidazolone-5-propanoate  (cytosol)
   Genes: hutU

14. Imidazolonepropionase, EC 3.5.2.7
   H2O + 4-Imidazolone-5-propanoate -> H+ + N-Formimidoyl-L-glutamate  (cytosol)
   Genes: hutI

15. Formimidoylglutamase, EC 3.5.3.8
   H+ + H2O + N-Formimidoyl-L-glutamate -> L-Glutamate + Formamide  (cytosol)
   Genes: hutG or FGL37_RS08865